Pathway: alpha-Linolenic acid metabolism - Archaeoglobus fulgidus DSM 8774
KEGG pathway afg00592
Organism: Archaeoglobus fulgidus DSM 8774 (Prokaryotes > Archaea > Methanobacteriota > Archaeoglobus)
Projected from a reference pathway through KEGG orthologs, so not all of it need apply to this organism.
Class: Metabolism > Lipid metabolism

[Reactions]
- 3-Oxo-OPC8-CoA => OPC6-CoA. OPC6-CoA + Acetyl-CoA <=> CoA + 3-Oxo-OPC8-CoA (R07891, EC 2.3.1.16). Catalysed by acetyl-CoA acyltransferase: AFULGI_00011240, AFULGI_00025360.
- 3-Oxo-OPC6-CoA => OPC4-CoA. OPC4-CoA + Acetyl-CoA <=> CoA + 3-Oxo-OPC6-CoA (R07895, EC 2.3.1.16). Catalysed by acetyl-CoA acyltransferase: AFULGI_00011240, AFULGI_00025360.
- 3-Oxo-OPC4-CoA => (+)-7-Isojasmonic acid CoA. (+)-7-Isojasmonic acid CoA + Acetyl-CoA <=> CoA + 3-Oxo-OPC4-CoA (R07899, EC 2.3.1.16). Catalysed by acetyl-CoA acyltransferase: AFULGI_00011240, AFULGI_00025360.
